Guanine degradation in Marinomonas piezotolerans

Class: Purine metabolism. Proteins placed by automatic annotation (unreviewed entries).

Sub-pathway: xanthine from guanine
Step 1 of 1: guanine deaminase (EC 3.5.4.3). Genes: guaD (DN730_15975, A0A370U5Z7)
  guanine + H2O + H(+) = xanthine + NH4(+) [RHEA:14665]
